Organism: Zea mays
Source: MapMan bin assignment (PLAZA 5.0)

Genes assigned to this bin (2):
- LOC542573 (nitrilase 1)
- LOC542093 (nitrilase 2)

MapMan bin: Clade-specific metabolism > Brassicaceae > glucosinolate degradation > nitrilase
Identifier: 30.1.2.5
Parent bin: Clade-specific metabolism > Brassicaceae > glucosinolate degradation
